Nucleotide excision repair - Corynebacterium frankenforstense
KEGG pathway cfk03420
Organism: Corynebacterium frankenforstense (Prokaryotes > Bacteria > Actinomycetota > Corynebacterium)
Projected from a reference pathway through KEGG orthologs, so not all of it need apply to this organism.
Class: Genetic Information Processing > Replication and repair

Nucleotide excision repair (NER) is a mechanism to recognize and repair bulky DNA damage caused by compounds, environmental carcinogens, and exposure to UV-light. In humans hereditary defects in the NER pathway are linked to at least three diseases: xeroderma pigmentosum (XP), Cockayne syndrome (CS), and trichothiodystrophy (TTD). The repair of damaged DNA involves at least 30 polypeptides within two different sub-pathways of NER known as transcription-coupled repair (TCR-NER) and global genome repair (GGR-NER). TCR refers to the expedited repair of lesions located in the actively transcribed strand of genes by RNA polymerase II (RNAP II). In GGR-NER the first step of damage recognition involves XPC-hHR23B complex together with XPE complex (in prokaryotes, uvrAB complex). The following steps of GGR-NER and TCR-NER are similar.

Genes:
- CFRA_03905: transcription-repair coupling factor [K03723; EC 5.6.2.4]
- CFRA_00075: excinuclease ABC subunit
- CFRA_01740: excinuclease ABC subunit
- CFRA_06330: excinuclease ABC subunit
- CFRA_06360: excinuclease ABC subunit
- CFRA_05455: excinuclease ABC subunit
